One subsystem of EMBL GEMs Bartonella henselae str Houston 1, a genome-scale metabolic model of Bartonella henselae str Houston 1: 4 reactions and 4 genes.
The model file names no subsystems; reactions are grouped by the subsystem or pathway that their identifiers have in BiGG, VMH, KEGG or MetaCyc, so a group may be only a fragment of its pathway.

- L-Glutamine + H2O => L-Glutamate + Ammonium in the periplasm. Glutaminase (EC 6.3.5.5), encoded by K8O99_RS00280 [WP_011180157_1].
- ATP + L-Glutamate + Ammonium => ADP + L-Glutamine + H+ + Phosphate in the cytosol. Glutamine synthetase (EC 6.3.1.2), encoded by K8O99_RS01155 [WP_011180325_1] or glnA [WP_011180881_1].
- L-Glutamine + H2O => L-Glutamate + Ammonium in the cytosol. Glutaminase (EC 6.3.5.5), encoded by K8O99_RS00280 [WP_011180157_1].
- L-Glutamate + H2O + Nicotinamide adenine dinucleotide => 2-Oxoglutarate + H+ + Nicotinamide adenine dinucleotide - reduced + Ammonium in the cytosol. Glutamate dehydrogenase  NAD (EC 1.4.1.4), encoded by K8O99_RS07175 [WP_034448541_1].

Genes: K8O99_RS01155, glnA, K8O99_RS07175, K8O99_RS00280

Subsystem: Glutamate metabolism